IMP biosynthesis via salvage pathway in Vibrio xiamenensis

Class: Purine metabolism. Proteins placed by automatic annotation (unreviewed entries).

Sub-pathway: IMP from hypoxanthine
Step 1 of 1: hypoxanthine phosphoribosyltransferase (EC 2.4.2.8). Genes: SAMN04488136_11523 (A0A1G8C2U3)
  GMP + diphosphate = guanine + 5-phospho-alpha-D-ribose 1-diphosphate [RHEA:25424]
  IMP + diphosphate = hypoxanthine + 5-phospho-alpha-D-ribose 1-diphosphate [RHEA:17973]

Sub-pathway: IMP from inosine
Step 1 of 1: inosine kinase (EC 2.7.1.73). Genes: gsk (SAMN04488136_10270, A0A1G7WNE8), gsk (SAMN04488136_10699, A0A1G7YXK0)
  guanosine + ATP = GMP + ADP + H(+) [RHEA:27710]
  inosine + ATP = IMP + ADP + H(+) [RHEA:21140]
